EMBL GEMs Hahella chejuensis KCTC 2396: Nucleotides
Organism: Hahella chejuensis KCTC 2396
4 reactions and 3 genes.
The model file names no subsystems; reactions are grouped by the subsystem or pathway that their identifiers have in BiGG, VMH, KEGG or MetaCyc, so a group may be only a fragment of its pathway.

1. Adenylate kinase (d form)
   DAMP + DATP <=> 2 DADP  (cytosol)

2. Adenylate kinase
   CMP + CTP <=> 2 CDP  (cytosol)
   Genes: WP_011395725.1

3. Adenylate kinase
   CTP + DCMP <=> CDP + DCDP  (cytosol)
   Genes: WP_011395725.1

4. Sulfate adenylyltransferase, EC 2.7.7.4
   ATP + H+ + Sulfate => Adenosine 5'-phosphosulfate + Diphosphate  (cytosol)
   Genes: WP_011399078.1 and WP_011399079.1

Genes: WP_011395725.1, WP_011399078.1, WP_011399079.1